Pathway: Cocaine addiction - Trichosurus vulpecula (common brushtail)
KEGG pathway tvp05030
Organism: Trichosurus vulpecula (common brushtail) (Eukaryotes > Animals > Mammals > other Metatheria)
Genes are placed on KEGG's reference pathway by orthology. The organism may not use every step.
Class: Human Diseases > Substance dependence

Drug addiction is a chronic, relapsing disorder in which compulsive drug-seeking and drug-taking behavior persists despite serious negative consequences.There is strong evidence that the dopaminergic system that projects from the ventral tegmental area (VTA) of the midbrain to the nucleus accumbens (NAc), and to other forebrain sites, is the major substrate of reward and reinforcement for both natural rewards and addictive drugs. Cocaine binds strongly to the dopamine-reuptake transporter, preventing the reuptake of dopamine into the nerve terminal. Because of this blocking effect, dopamine remains at high concentrations in the synapse and continues to affect adjacent neurons, producing the characteristic cocaine "high." Activated D1 receptor activates the PKA signaling pathway, and this pathway plays a critical role in mediating the behavioral responses to cocaine administration. Cocaine-induced neuroadaptations, including dopamine depletion, may underlie craving and hedonic dysregulation.

Interactions and regulation (reference wiring, genes placed by orthology):
L-Glutamate activates GRM2/GRM3.
GRM2/GRM3 activates GNAI2/GNAI1/GNAI3.
GNAI2/GNAI1/GNAI3 inhibits ADCY5.
ADCY5 activates 3',5'-Cyclic AMP.
3',5'-Cyclic AMP activates PRKACA/PRKACB/118838058 [PKA].
Dopamine activates DRD1 and DRD2.
DRD2 activates GNAI2/GNAI1/GNAI3.
DRD1 activates GNAS.
GNAS activates ADCY5.
Cocaine (USP) inhibits SLC6A3.
PRKACA/PRKACB/118838058 [PKA] activates CREB1 group (CREB1, ATF2, ATF4, CREB3L3, CREB3, CREB3L4, CREB3L2, CREB3L1, CREB5, ATF6B).
CREB1 group induces expression of PDYN and BDNF.
GPSM1 inhibits GNAI2/GNAI1/GNAI3.
RGS9 inhibits GNAI2/GNAI1/GNAI3.
GRIN1 group (GRIN1, GRIN2A, GRIN2B, GRIN2C, GRIN2D, GRIN3A, GRIN3B) binds DLG4.
CDK5R1 binds CDK5.
CDK5 activates DLG4 and PPP1R1B by phosphorylation.
PPP1R1B inhibits PRKACA/PRKACB/118838058 [PKA].
The complex of JUN + FOSB induces expression of GRIA2, NFKB1/RELA and CDK5.

Genes:
118836143: monoamine oxidase [K00274; EC 1.4.3.4]
MAOA (118837385): amine oxidase [flavin-containing] A [K00274; EC 1.4.3.4]
DDC (118831896): aromatic-L-amino-acid decarboxylase [K01593; EC 4.1.1.28, 4.1.1.105]
CDK5 (118849491): cyclin-dependent kinase 5 [K02090; EC 2.7.11.22]
NFKB1 (118853637): nuclear factor NF-kappa-B p105 subunit [K02580]
DRD1 (118844339): dopamine receptor D1 [K04144]
DRD2 (118839093): dopamine receptor D2 [K04145]
118838058: protein kinase A [K04345; EC 2.7.11.11]
PRKACA (118847966): protein kinase A [K04345; EC 2.7.11.11]
PRKACB (118848983): protein kinase A [K04345; EC 2.7.11.11]
BDNF (118853508): brain-derived neurotrophic factor [K04355]
ATF4 (118852245): cyclic AMP-dependent transcription factor ATF-4 [K04374]
JUN (118848940): transcription factor AP-1 [K04448]
ATF2 (118837606): cyclic AMP-dependent transcription factor ATF-2 [K04450]
GRM2 (118832232): metabotropic glutamate receptor 2 [K04605]
GRM3 (118852423): metabotropic glutamate receptor 3 [K04606]
GNAI2 (118831208): guanine nucleotide-binding protein G(i) subunit alpha [K04630]
GNAI1 (118851481): guanine nucleotide-binding protein G(i) subunit alpha [K04630]
GNAI3 (118856281): guanine nucleotide-binding protein G(i) subunit alpha [K04630]
GNAS (118840956): guanine nucleotide-binding protein G(s) subunit alpha [K04632]
RELA (118853831): transcription factor p65 [K04735]
SLC6A3 (118833511): solute carrier family 6 (neurotransmitter transporter, dopamine) member 3 [K05036]
GRIA2 (118853298): glutamate receptor 2 [K05198]
GRIN1 (118843589): glutamate receptor ionotropic, NMDA 1 [K05208]
GRIN2A (118832103): glutamate receptor ionotropic, NMDA 2A [K05209]
GRIN2B (118851147): glutamate receptor ionotropic, NMDA 2B [K05210]
GRIN2C (118848043): glutamate receptor ionotropic, NMDA 2C [K05211]
GRIN2D (118840373): glutamate receptor ionotropic, NMDA 2D [K05212]
GRIN3A (118831422): glutamate receptor ionotropic, NMDA 3A [K05213]
GRIN3B (118828115): glutamate receptor ionotropic, NMDA 3B [K05214]
CREB1 (118848850): cyclic AMP-responsive element-binding protein 1 [K05870]
ADCY5 (118837516): adenylate cyclase type 5 [K08045; EC 4.6.1.1]
SLC18A2 (118830237): MFS transporter, DHA1 family, solute carrier family 18 (vesicular amine transporter), member A1/2 [K08155]
SLC18A1 (118844247): MFS transporter, DHA1 family, solute carrier family 18 (vesicular amine transporter), member A1/2 [K08155]
FOSB (118840125): protein FosB [K09029]
CREB5 (118850773): cyclic AMP-responsive element-binding protein 5 [K09047]
CREB3L3 (118828054): cyclic AMP-responsive element-binding protein 3 [K09048]
CREB3 (118831024): cyclic AMP-responsive element-binding protein 3 [K09048]
CREB3L4 (118848011): cyclic AMP-responsive element-binding protein 3 [K09048]
CREB3L2 (118850742): cyclic AMP-responsive element-binding protein 3 [K09048]
CREB3L1 (118854112): cyclic AMP-responsive element-binding protein 3 [K09048]
ATF6B (118857253): cyclic AMP-dependent transcription factor ATF-6 beta [K09049]
CDK5R1 (118858525): cyclin-dependent kinase 5 activator 1 [K11716]
DLG4 (118856747): discs large protein 4 [K11828]
RGS9 (118847651): regulator of G-protein signaling 9 [K13765]
PPP1R1B (118847865): (RefSeq) protein phosphatase 1 regulatory subunit 1B [K15494]
GPSM1 (118843971): G-protein signaling modulator 1 [K15839]
PDYN (118841008): proenkephalin B (prodynorphin) [K15840]
